One subsystem of EMBL GEMs Sphingobium ummariense RL 3, a genome-scale metabolic model of Sphingobium ummariense RL 3: 3 reactions and 2 genes.
The model file names no subsystems; reactions are grouped by the subsystem or pathway that their identifiers have in BiGG, VMH, KEGG or MetaCyc, so a group may be only a fragment of its pathway.

- Acetyl-CoA + H2O + 2,3,4,5-Tetrahydrodipicolinate -> CoA + N-Acetyl-L-2-amino-6-oxopimelate in the cytosol. L-2,3,4,5-tetrahydrodipicolinate N2-acetyltransferase (EC 2.3.1.89), encoded by WP_021319137.1.
- L-Glutamate + N-Acetyl-L-2-amino-6-oxopimelate <-> 2-Oxoglutarate + N6-Acetyl-LL-2,6-diaminoheptanedioate in the cytosol. E N-acetyl-L,L-diaminopimelate aminotransferase (EC 2.6.1.-), encoded by WP_021316327.1.
- H2O + N6-Acetyl-LL-2,6-diaminoheptanedioate <-> LL-2,6-Diaminoheptanedioate + Acetate in the cytosol. N-acetyl-L,L-diaminopimelate deacetylase (EC 3.5.1.47), no gene assigned.

Subsystem: Lysine biosynthesis